Clusters of the STRING functional association network
Organism: Faecalicatena contorta
Each line gives the genes, then the name.

CUO16850.1, CUO16878.1, CUO17968.1, CUO17998.1, CUO18039.1, CUO18095.1, topB_2, CUO35223.1, CUO35238.1, CUO36030.1, CUO36054.1, CUO36089.1, CUO36204.1, topB_3, CUO93698.1, soj_5, parB_5, CUO93778.1, CUO93803.1, CUO93853.1, CUO93881.1, CUO93898.1, dnaI_4, soj_6, noc, CUO97813.1, CUO97840.1, CUO97892.1, CUO97918.1, CUO97938.1, dnaI_5, CUP41282.1, iap_4, CUP41477.1, cwlS_3 -> Mostly uncharacterized, incl. Replication initiator A, N-terminal, and Protein of unknown function DUF6050
CUO16850.1, CUO16878.1, CUO17968.1, CUO17998.1, CUO18039.1, CUO18095.1, topB_2, CUO35223.1, CUO35238.1, CUO36030.1, CUO36054.1, CUO36089.1, CUO36204.1, topB_3, soj_6, noc, CUO97813.1, CUO97840.1, CUO97892.1, CUO97918.1, CUO97938.1, dnaI_5, CUP41282.1, iap_4, CUP41477.1, cwlS_3 -> Mostly uncharacterized, incl. Bacteriophage peptidoglycan hydrolase , and YodL-like
CUO16850.1, CUO16878.1, CUO17968.1, CUO17998.1, CUO18039.1, CUO18095.1, topB_2, CUO35223.1, CUO35238.1, CUO36030.1, CUO36054.1, CUO36089.1, CUO36204.1, topB_3, CUP41282.1, iap_4, CUP41477.1, cwlS_3 -> Mixed, incl. Bacteriophage peptidoglycan hydrolase , and YodL-like
CUO36030.1, CUO36054.1, CUO36089.1, CUO36204.1, CUP41477.1, cwlS_3 -> Mixed, incl. Domain of unknown function (DUF4316), and Bacteriophage peptidoglycan hydrolase
CUO17968.1, CUO18039.1, CUO18095.1, topB_2, CUP41282.1, iap_4 -> Mixed, incl. Bacteriophage peptidoglycan hydrolase , and YodL-like
CUO97840.1, CUO97892.1, CUO97918.1, CUO97938.1, dnaI_5 -> Replication initiator protein A (RepA) N-terminus, and DNA strand elongation
CUO93803.1, CUO93853.1, CUO93881.1, CUO93898.1, dnaI_4 -> Replication initiator A, N-terminal, and DNA strand elongation
sulD, folP, CUP08569.1, folE, fgs_2 -> Tetrahydrofolate biosynthetic process, and Folylpolyglutamate synthetase
CUO97149.1, CUO97170.1, CUO97195.1, CUO97236.1, CUO97253.1, CUO97273.1 -> Mixed, incl. Domain of unknown function (DUF4316), and Large polyvalent protein associated domain 34
CUN65027.1, hin_1, dnaC_2, CUN77018.1, CUO06461.1, CUO06491.1, CUO06533.1, CUO06560.1, CUO06580.1, CUO06599.1, CUO06664.1, dnaI_1, CUO06730.1, CUO06761.1, CUO07459.1, CUO07493.1, dnaI_2, CUO07550.1, CUO07573.1, CUO07622.1, CUO07658.1, CUO07810.1, CUO07853.1, dnaC_3, CUO07911.1, CUO08026.1, CUO08059.1, mobA_1, CUO08124.1, CUO08151.1, CUO08187.1, CUO08203.1, CUO08236.1, CUO08288.1, CUO08307.1, CUO08452.1, bin3, CUO79172.1, CUO79196.1, dnaG_3, CUO79247.1, CUO79293.1, CUO79325.1, CUP05973.1, CUP06264.1, dnaC_5, CUP06309.1, mobA_2 -> Mixed, incl. Primosome complex, and Resolvase, N-terminal catalytic domain
CUN65027.1, hin_1, dnaC_2, CUN77018.1, CUO06461.1, CUO06491.1, CUO06533.1, CUO06560.1, CUO06580.1, CUO06599.1, CUO06664.1, dnaI_1, CUO06730.1, CUO06761.1, CUO07459.1, CUO07493.1, dnaI_2, CUO07550.1, CUO07573.1, CUO07622.1, CUO07658.1, CUO07810.1, CUO07853.1, dnaC_3, CUO07911.1, CUO08026.1, CUO08059.1, mobA_1, CUO08124.1, CUO08151.1, CUO08187.1, CUO08203.1, CUO08236.1, CUO08288.1, CUO08307.1, CUO08452.1, bin3, CUP05973.1, CUP06264.1, dnaC_5, CUP06309.1, mobA_2 -> Mixed, incl. Primosome complex, and Resolvase, N-terminal catalytic domain
dnaC_2, CUN77018.1, CUO06461.1, CUO06491.1, CUO06533.1, CUO06560.1, CUO06580.1, CUO06599.1, CUO06664.1, dnaI_1, CUO06730.1, CUO06761.1, CUO07459.1, CUO07493.1, dnaI_2, CUO07550.1, CUO07573.1, CUO07622.1, CUO07658.1, CUO07810.1, CUO07853.1, dnaC_3, CUO07911.1, CUO08026.1, CUO08059.1, mobA_1, CUO08124.1, CUO08151.1, CUO08187.1, CUO08203.1, CUO08236.1, CUO08288.1, CUO08307.1, CUO08452.1 -> Mixed, incl. Primosome complex, and DNA strand exchange activity
dnaC_2, CUN77018.1, CUO06461.1, CUO06491.1, CUO06533.1, CUO06560.1, CUO06580.1, CUO06599.1, CUO06664.1, dnaI_1, CUO06730.1, CUO06761.1, CUO07459.1, CUO07493.1, dnaI_2, CUO07550.1, CUO07573.1, CUO07622.1, CUO07658.1, CUO08452.1 -> Mixed, incl. Primosome complex, and DNA-directed RNA polymerase M, 15kDa subunit, conserved site
CUO06580.1, CUO06599.1, CUO06664.1, dnaI_1, CUO06730.1, CUO06761.1, CUO07459.1, CUO07493.1, dnaI_2, CUO07550.1, CUO07573.1, CUO07622.1, CUO07658.1, CUO08452.1 -> Mixed, incl. DNA-directed RNA polymerase M, 15kDa subunit, conserved site, and Phage replisome organiser, N-terminal domain
CUO06580.1, CUO06599.1, CUO06664.1, dnaI_1, CUO06730.1 -> Mixed, incl. Bacterial mobilisation protein (MobC), and N-terminal phage replisome organiser (Phage_rep_org_N)
CUO07459.1, CUO07493.1, dnaI_2, CUO07550.1, CUO07573.1, CUO07622.1 -> Mixed, incl. DNA-directed RNA polymerase M, 15kDa subunit, conserved site, and Phage replisome organiser, N-terminal domain
CUO07853.1, dnaC_3, CUO07911.1, CUO08026.1, CUO08059.1, mobA_1, CUO08124.1, CUO08151.1, CUO08187.1, CUO08203.1, CUO08236.1 -> Mostly uncharacterized, incl. MobA/MobL protein, and Putative helix-turn-helix protein, YlxM / p13 like
mobA_1, CUO08124.1, CUO08151.1, CUO08187.1, CUO08203.1 -> Mixed, incl. MobA/MobL protein, and Sigma-70, region 4
CUO07853.1, dnaC_3, CUO07911.1, CUO08026.1, CUO08059.1 -> Mixed, incl. N-terminal phage replisome organiser (Phage_rep_org_N), and Cysteine-rich VLP
CUP05973.1, CUP06264.1, dnaC_5, CUP06309.1, mobA_2 -> Mixed, incl. MobA/MobL protein, and MalT-like TPR region
ygaD, pgsA_1, pncB2, nadE, yjjG, CUO54889.1, nnr, pgsA_2, mutX, CUO79747.1, nadA, nadB, nadC, niaR, CUP02558.1, nudF, yihX -> Mixed, incl. Pyridine nucleotide metabolic process, and CDP-diacylglycerol--glycerol-3-phosphate 3-phosphatidyltransferase
CUO79196.1, dnaG_3, CUO79247.1, CUO79293.1, CUO79325.1 -> Mixed, incl. CHC2 zinc finger, and Virulence-associated protein E
pncB2, nadE, nnr, mutX, CUO79747.1, nadA, nadB, nadC, niaR, CUP02558.1, nudF -> Nicotinamide nucleotide metabolic process, and NUDIX domain
xerD_1, CUN96671.1, CUN96742.1, CUN96807.1, CUN96841.1, CUN96876.1, CUN96914.1, CUN96948.1, CUN96984.1, traG_1, CUN97054.1, CUN97083.1, CUN97114.1, CUN97149.1, CUN97162.1, CUN97201.1, CUN97219.1, CUN97265.1, CUN97355.1, CUN97374.1, CUN97415.1, CUN97440.1, CUN97479.1, CUN97502.1, CUN97535.1, CUN97600.1, parB_1, soj_1, CUO27480.1, soj_3, parB_2, CUO45713.1, greA_1, soj_4, spoIIIE, xerD_3, xerD_4, xerD_5, xerD_6, xerC_1, xerC_2, xerC_3 -> Mixed, incl. Integrase, SAM-like, N-terminal, and Sortase family
CUN96671.1, CUN96742.1, CUN96807.1, CUN96841.1, CUN96876.1, CUN96914.1, CUN96948.1, CUN96984.1, traG_1, CUN97054.1, CUN97083.1, CUN97114.1, CUN97149.1, CUN97162.1, CUN97201.1, CUN97219.1, CUN97265.1, CUN97355.1, CUN97374.1, CUN97415.1, CUN97440.1, CUN97479.1, CUN97502.1, CUN97535.1 -> Mostly uncharacterized, incl. DNA alkylation, and Single-stranded DNA binding
CUN96671.1, CUN96742.1, CUN96807.1, CUN96841.1, CUN96876.1, CUN96914.1, CUN96948.1, CUN96984.1, traG_1, CUN97054.1, CUN97083.1, CUN97114.1, CUN97149.1, CUN97162.1, CUN97201.1, CUN97265.1 -> Mostly uncharacterized, incl. CHAP domain, and Helicase HerA, central domain
CUN96841.1, CUN96876.1, CUN96914.1, CUN96984.1, traG_1, CUN97083.1, CUN97114.1, CUN97149.1, CUN97162.1, CUN97265.1 -> Mixed, incl. Helicase HerA, central domain, and Uncharacterised protein family PrgI
CUN96984.1, CUN97083.1, CUN97114.1, CUN97149.1, CUN97162.1 -> Mixed, incl. Protein of unknown function DUF3801, and Endonuclease relaxase, MobA/VirD2
pncB2, nadE, mutX, CUO79747.1, CUP02558.1 -> NAD biosynthetic process, and Isochorismatase-like
CUN97355.1, CUN97374.1, CUN97415.1, CUN97440.1, CUN97479.1 -> Mixed, incl. SNF2, N-terminal, and Single-stranded DNA binding
xerD_1, parB_1, soj_1, soj_3, parB_2, greA_1, soj_4, spoIIIE, xerD_3, xerD_4, xerD_5, xerD_6, xerC_1, xerC_2, xerC_3 -> Integrase, SAM-like, N-terminal, and AAA domain
xerD_1, xerD_3, xerD_4, xerD_5, xerC_1, xerC_2, xerC_3 -> Integrase, SAM-like, N-terminal
parB_1, soj_1, soj_3, parB_2, soj_4 -> AAA domain, and ParB/RepB/Spo0J partition protein
CUN96644.1, CUO54171.1, CUO54197.1, CUO54921.1, iap_2, CUO54972.1, CUO54996.1, CUO55019.1, CUO55054.1, CUO55077.1, CUO55097.1, CUO55121.1, CUO55139.1, CUO55170.1, ftsK, CUO55217.1, CUO55245.1, CUO55275.1, CUO55315.1, CUO60269.1, CUO60288.1, CUO60321.1, CUO60333.1, CUO60362.1, CUO60405.1, CUO60440.1, CUO60447.1, CUO97661.1, Int-Tn_2, CUP05649.1, CUP05669.1, CUP05693.1, CUP05715.1, CUP05740.1, CUP05763.1, CUP05781.1, CUP05806.1, CUP05826.1, tnpR_2, CUP05879.1, CUP12690.1, CUP12722.1, CUP12753.1, CUP12783.1, CUP12809.1, CUP12837.1, CUP12868.1, CUP12893.1, xerD_7, CUP13136.1, CUP13154.1 -> Mostly uncharacterized, incl. Collagen binding, and YdcP-like superfamily
CUN96644.1, CUO54171.1, CUO54197.1, CUO54921.1, iap_2, CUO54972.1, CUO54996.1, CUO55019.1, CUO55054.1, CUO55077.1, CUO55097.1, CUO55121.1, CUO55139.1, CUO55170.1, ftsK, CUO55217.1, CUO55245.1, CUO55275.1, CUO55315.1, CUO60269.1, CUO60288.1, CUO60321.1, CUO60333.1, CUO60405.1, CUO60447.1, CUO97661.1, Int-Tn_2, CUP05649.1, CUP05669.1, CUP05693.1, CUP05715.1, CUP05740.1, CUP05763.1, CUP05781.1, CUP05806.1, CUP05826.1, tnpR_2, CUP05879.1, CUP12753.1, CUP12783.1 -> Mixed, incl. YdcP-like superfamily, and DNA replication initiation
CUN96644.1, CUO54171.1, CUO54197.1, CUO54921.1, iap_2, CUO54972.1, CUO54996.1, CUO55019.1, CUO55054.1, CUO55077.1, CUO55097.1, CUO55121.1, CUO55139.1, CUO55170.1, ftsK, CUO55217.1, CUO55245.1, CUO55275.1, CUO55315.1, CUO60288.1, CUO60321.1, CUO60333.1, CUO60405.1, CUO60447.1, CUO97661.1, Int-Tn_2, CUP05649.1, CUP05669.1, CUP05715.1, CUP05740.1, CUP12753.1, CUP12783.1 -> Mixed, incl. YdcP-like superfamily, and DNA replication initiation
CUN96644.1, CUO54171.1, CUO54197.1, CUO54921.1, iap_2, CUO54972.1, CUO54996.1, CUO55019.1, CUO55054.1, CUO55077.1, CUO55121.1, CUO55170.1, ftsK, CUO60288.1, CUO60321.1, CUO60333.1, CUO60405.1, CUO60447.1, CUO97661.1, Int-Tn_2, CUP05649.1, CUP05669.1, CUP05715.1, CUP05740.1, CUP12753.1, CUP12783.1 -> Mixed, incl. YdcP-like superfamily, and DNA replication initiation
CUO54921.1, iap_2, CUO54972.1, CUO54996.1, CUO55019.1, CUO55054.1, CUO55077.1, CUO55121.1, CUO55170.1, ftsK, CUO60288.1, CUO60321.1, CUO60333.1, CUO60405.1, CUO60447.1, CUP05649.1, CUP05669.1, CUP05715.1, CUP05740.1, CUP12753.1, CUP12783.1 -> Mixed, incl. YdcP-like superfamily, and DNA replication initiation
CUO54921.1, iap_2, CUO54972.1, CUO54996.1, CUO55019.1, CUO55054.1, CUO55077.1, CUO55121.1, CUO55170.1, ftsK -> Mixed, incl. Antirestriction protein ArdA, domain 2, and Cell pole
CUO54921.1, iap_2, CUO54972.1, CUO54996.1, CUO55019.1 -> Mixed, incl. Cell pole, and TcpE family
